# Redox homeostasis > ascorbate-based redox regulation > ascorbate metabolism

Organism: Brachypodium distachyon
Source: MapMan bin assignment (PLAZA 5.0)

Redox homeostasis > ascorbate-based redox regulation > ascorbate metabolism > L-galactose biosynthesis pathway (13):
- LOC100822211 (probable mannose-1-phosphate guanylyltransferase 3)
- LOC100824332 (GDP-mannose 3,5-epimerase 2)
- LOC100826361 (GDP-mannose 3,5-epimerase 1)
- LOC100833569 (GDP-L-galactose phosphorylase 1)
- LOC100835530 (mannose-6-phosphate isomerase 1)
- LOC100838729 (probable mannose-1-phosphate guanylyltransferase 1)
- LOC100840661 (L-galactono-1,4-lactone dehydrogenase 2, mitochondrial)
- LOC100840848 (L-galactose dehydrogenase)
- LOC100842186 (GDP-L-galactose phosphorylase 2)
- LOC100843203 (GDP-L-galactose phosphorylase 2)
- LOC100843298 (mannose-6-phosphate isomerase 1)
- LOC100844148 (inositol monophosphatase 3)
- PMM (phosphomannomutase)

Redox homeostasis > ascorbate-based redox regulation > ascorbate metabolism > L-gulose and D-gluconorate biosynthesis pathways (10):
LOC100846108, Bradi3g13715, LOC100840029, LOC100839560, LOC100833703, Bradi2g10435, LOC100831264, LOC100824967, LOC104583572, Bradi3g19377

Redox homeostasis > ascorbate-based redox regulation > ascorbate metabolism > ascorbate transporter (2):
LOC100832197, LOC100842035

Identifier: 10.5.6
Parent bin: Redox homeostasis > ascorbate-based redox regulation
Child terms with annotated genes: Redox homeostasis > ascorbate-based redox regulation > ascorbate metabolism > L-galactose biosynthesis pathway (13); Redox homeostasis > ascorbate-based redox regulation > ascorbate metabolism > L-gulose and D-gluconorate biosynthesis pathways (10); Redox homeostasis > ascorbate-based redox regulation > ascorbate metabolism > ascorbate transporter (2)
